Organism: Caballeronia hypogeia. Proteins placed by automatic annotation (unreviewed entries).

Sub-pathway: GMP from XMP (L-Gln route)
Step 1 of 1: GMP synthase (glutamine-hydrolyzing) (EC 6.3.5.2). Genes: guaA (AWB79_03399, A0A158BB48)
  XMP + L-glutamine + ATP + H2O = GMP + L-glutamate + AMP + diphosphate + 2 H(+) [RHEA:11680]

Pathway: GMP biosynthesis (purine metabolism) in Caballeronia hypogeia.
